Guanine degradation in Sulfuriferula multivorans

Class: Purine metabolism. Proteins placed by automatic annotation (unreviewed entries).

Sub-pathway: xanthine from guanine
Step 1 of 1: guanine deaminase (EC 3.5.4.3). Genes: SFMTTN_1046 (A0A401JCB5)
  guanine + H2O + H(+) = xanthine + NH4(+) [RHEA:14665]
